methyl indole-3-acetate interconversion

Organism: Zea mays Ky21
Source: MaizeGDB_E2P2_Ky21 E2P2 pathway table (computationally predicted pathway/genome database)

Identifier: PWY-6303
Synonyms: MeIAA interconversion; Methyl IAA biosynthesis
Pathway class: Auxin Biosynthesis; Metabolite Interconversion
Linked pathways: (indol-3-yl)acetate -> indole-3-acetate biosynthesis II
Evidence in the reference record: experimental
References: PMID 16169896, 18467465

Summary (from the reference record of this pathway):
Indole-3-acetic acid (IAA) is an abundant form of the potent phytohormone auxin. It affects many aspects of plant growth and development and also participates in responses to biotic and abiotic stimuli [PMID 15749753, 18541211]. IAA can be conjugated to a number of small molecules, including sugars and amino acids and it can be modified with additional functional groups, including a methyl group. All of these additions, including methylation, can affect the biological activity and biochemical properties of this important hormone [PMID 15749753]. The biological relevance of methyl IAA (MeIAA) is still under investigation. The addition of a methyl group to IAA converts it from an acid to a nonpolar compound and should enable it to cross membranes more easily. [PMID 18467465]. Some experiments suggest that MeIAA is an inactive form of IAA [PMID 18467465]. On the other hand, several studies have shown that the exogenous application of MeIAA can cause auxin-like phenotypic changes in plants, and, in some cases, the phenotypes are even stronger than when IAA is applied directly [PMID 16169896, 17926040]. Therefore, if MeIAA is inactive, this suggests that plants must have adequate levels of MeIAA methylesterase activity to convert exogenously applied MeIAA to IAA. Endogenous MeIAA, like methyl salicylate [PMID 17916738], may be a transport form of the hormone that is moved from its site of production to a site of auxin activity and then transformed into active IAA by methylesterases [PMID 18467465]. MeIAA is difficult to detect in plants [PMID 16169896, 18467465], and this compound only accumulates at very low levels in Arabidopsis [PMID 18367217] however it has been observed in a number of plant species (catalogued in KNApSAcK). In addition, the phenotypic effects caused by changes the levels of IAMT or MES activity in plants argue that this pathway is important for normal plant growth and development [PMID 16169896, 18467465]. Additional work will be needed to clarify the biological role of MeIAA and to identify the taxonomic distribution of this pathway that can reversibly methylate an important regulator of plant growth, development, and environmental response. Please note: Neither MeIAA nor MeIAA methylesterase activity have been experimentally verified in Populus trichocarpa or Picea glauca even though both have active IAA methyltransferases [PMID 17499822, 19369216]. However, it seems likely that the back reaction occurs. Notably, Populus trichocarpa and other Picea species do have predicted proteins with high similarity to the MeIAA methylesterase from Arabidopsis.

Reactions in order:
1. S-adenosyl-L-methionine + (indol-3-yl)acetate => methyl (indol-3-yl)acetate + S-adenosyl-L-homocysteine (EC 2.1.1.278; RXN-9825)
   no enzyme is linked to this step in the database
   follows step 2
2. methyl (indol-3-yl)acetate + H2O => H+ + (indol-3-yl)acetate + methanol (EC 3.1.1.1; RXN-10711)
   enzyme: carboxylesterase, encoded by Zm00031ab011240, Zm00031ab039690, Zm00031ab039720, Zm00031ab041680, Zm00031ab050790, Zm00031ab053270, Zm00031ab069380, Zm00031ab094820, Zm00031ab096530, Zm00031ab097920, Zm00031ab103040, Zm00031ab104920, Zm00031ab104950, Zm00031ab116090, Zm00031ab116100, Zm00031ab121380, Zm00031ab121390, Zm00031ab123620, Zm00031ab123880, Zm00031ab123890, Zm00031ab123990, Zm00031ab127900, Zm00031ab136490, Zm00031ab149500, Zm00031ab152480, Zm00031ab186790, Zm00031ab186910, Zm00031ab189680, Zm00031ab203310, Zm00031ab210110, Zm00031ab212410, Zm00031ab221830, Zm00031ab234600, Zm00031ab237750, Zm00031ab238250, Zm00031ab247540, Zm00031ab248300, Zm00031ab254930, Zm00031ab282020, Zm00031ab282040, Zm00031ab282060, Zm00031ab282420, Zm00031ab284190, Zm00031ab286420, Zm00031ab288730, Zm00031ab295920, Zm00031ab298970, Zm00031ab299110, Zm00031ab299120, Zm00031ab303580, Zm00031ab305790, Zm00031ab312170, Zm00031ab312180, Zm00031ab312190, Zm00031ab312210, Zm00031ab312220, Zm00031ab320480, Zm00031ab321940, Zm00031ab327950, Zm00031ab328200, Zm00031ab328250, Zm00031ab328320, Zm00031ab328330, Zm00031ab328340, Zm00031ab340480, Zm00031ab342700, Zm00031ab342730, Zm00031ab342750, Zm00031ab342760, Zm00031ab349880, Zm00031ab349890, Zm00031ab352100, Zm00031ab352110, Zm00031ab352120, Zm00031ab352130, Zm00031ab352140, Zm00031ab352190, Zm00031ab356100, Zm00031ab363670, Zm00031ab363950, Zm00031ab364920, Zm00031ab364930, Zm00031ab365960, Zm00031ab380100, Zm00031ab387620, Zm00031ab387630, Zm00031ab391150, Zm00031ab391180, Zm00031ab398290, Zm00031ab414140, Zm00031ab441440, Zm00031ab441450

Genes (92): Zm00031ab011240, Zm00031ab039690, Zm00031ab039720, Zm00031ab041680, Zm00031ab050790, Zm00031ab053270, Zm00031ab069380, Zm00031ab094820, Zm00031ab096530, Zm00031ab097920, Zm00031ab103040, Zm00031ab104920, Zm00031ab104950, Zm00031ab116090, Zm00031ab116100, Zm00031ab121380, Zm00031ab121390, Zm00031ab123620, Zm00031ab123880, Zm00031ab123890, Zm00031ab123990, Zm00031ab127900, Zm00031ab136490, Zm00031ab149500, Zm00031ab152480, Zm00031ab186790, Zm00031ab186910, Zm00031ab189680, Zm00031ab203310, Zm00031ab210110, Zm00031ab212410, Zm00031ab221830, Zm00031ab234600, Zm00031ab237750, Zm00031ab238250, Zm00031ab247540, Zm00031ab248300, Zm00031ab254930, Zm00031ab282020, Zm00031ab282040, Zm00031ab282060, Zm00031ab282420, Zm00031ab284190, Zm00031ab286420, Zm00031ab288730, Zm00031ab295920, Zm00031ab298970, Zm00031ab299110, Zm00031ab299120, Zm00031ab303580, Zm00031ab305790, Zm00031ab312170, Zm00031ab312180, Zm00031ab312190, Zm00031ab312210, Zm00031ab312220, Zm00031ab320480, Zm00031ab321940, Zm00031ab327950, Zm00031ab328200, Zm00031ab328250, Zm00031ab328320, Zm00031ab328330, Zm00031ab328340, Zm00031ab340480, Zm00031ab342700, Zm00031ab342730, Zm00031ab342750, Zm00031ab342760, Zm00031ab349880, Zm00031ab349890, Zm00031ab352100, Zm00031ab352110, Zm00031ab352120, Zm00031ab352130, Zm00031ab352140, Zm00031ab352190, Zm00031ab356100, Zm00031ab363670, Zm00031ab363950, Zm00031ab364920, Zm00031ab364930, Zm00031ab365960, Zm00031ab380100, Zm00031ab387620, Zm00031ab387630, Zm00031ab391150, Zm00031ab391180, Zm00031ab398290, Zm00031ab414140, Zm00031ab441440, Zm00031ab441450
